Glutamine biosynthesis in Candidatus Protofrankia datiscae Dg1

Genome GCF_000177615.2 (Actinomycetota); 6 of 6 orthologous groups present.

- GdhA, Glutamate dehydrogenase (COG0334; EC 1.4.1.2;EC 1.4.1.4): FSYMDG_RS01380 (WP_013871844.1, 362 aa)
- GlnA, Glutamine synthetase (COG0174; EC 6.3.1.2): FSYMDG_RS03475 (WP_237703073.1, 504 aa), FSYMDG_RS15935 (WP_013874430.1, 474 aa), FSYMDG_RS15940 (WP_013874431.1, 353 aa), FSYMDG_RS15960 (WP_013874435.1, 452 aa)
- GltB1, Glutamate synthase domain 1 (COG0067; EC 1.4.1.13): FSYMDG_RS13895 (WP_013874057.1, 1523 aa)
- GltB2, Glutamate synthase domain 2 (COG0069; EC 1.4.1.13): FSYMDG_RS09530 (WP_013873329.1, 496 aa), FSYMDG_RS13895 (WP_013874057.1, 1523 aa)
- GltB3, Glutamate synthase domain 3 (COG0070; EC 1.4.1.13): FSYMDG_RS13895 (WP_013874057.1, 1523 aa)
- GltD, NADPH-dependent glutamate synthase small chain (COG0493; EC 1.4.1.13): FSYMDG_RS13105 (WP_013873926.1, 658 aa), FSYMDG_RS13890 (WP_013874056.1, 480 aa)
